Histidine biosynthesis in Tenuifilum thalassicum 38H-str

Genome GCF_013265555.1 (Bacteroidota); 11 of 11 orthologous groups present.

- PrsA, Phosphoribosylpyrophosphate synthetase (COG0462; EC 2.7.6.1): FHG85_RS10735 (WP_173075747.1, 314 aa)
  D-ribose 5-phosphate + ATP = 5-phospho-alpha-D-ribose 1-diphosphate + AMP + H(+)
- HisG, ATP phosphoribosyltransferase (COG0040; EC 2.4.2.17): FHG85_RS07140 (WP_173074409.1, 286 aa)
  1-(5-phospho-beta-D-ribosyl)-ATP + diphosphate = 5-phospho-alpha-D-ribose 1-diphosphate + ATP
- HisI2, Phosphoribosyl-ATP pyrophosphohydrolase (COG0140; EC 3.6.1.31): FHG85_RS07175 (WP_173074419.1, 219 aa)
  1-(5-phospho-beta-D-ribosyl)-ATP + H2O = 1-(5-phospho-beta-D-ribosyl)-5'-AMP + diphosphate + H(+)
- HisI1, Phosphoribosyl-AMP cyclohydrolase (COG0139; EC 3.5.4.19): FHG85_RS07175 (WP_173074419.1, 219 aa)
  1-(5-phospho-beta-D-ribosyl)-5'-AMP + H2O = 1-(5-phospho-beta-D-ribosyl)-5-[(5-phospho-beta-D-ribosylamino)methylideneamino]imidazole-4-carboxamide
- HisA, Phosphoribosylformimino-5-aminoimidazole carboxamide ribonucleotide (ProFAR) isomerase (COG0106; EC 5.3.1.16): FHG85_RS07165 (WP_173074415.1, 238 aa)
  1-(5-phospho-beta-D-ribosyl)-5-[(5-phospho-beta-D-ribosylamino)methylideneamino]imidazole-4-carboxamide = 5-[(5-phospho-1-deoxy-D-ribulos-1-ylimino)methylamino]-1-(5-phospho-beta-D-ribosyl)imidazole-4-carboxamide
- HisF, Imidazole glycerol-phosphate, synthase subunit (COG0107; EC 4.3.2.10): FHG85_RS07170 (WP_173074417.1, 251 aa)
  5-[(5-phospho-1-deoxy-D-ribulos-1-ylimino)methylamino]-1-(5-phospho-beta-D-ribosyl)imidazole-4-carboxamide + L-glutamine = D-erythro-1-(imidazol-4-yl)glycerol 3-phosphate + 5-amino-1-(5-phospho-beta-D-ribosyl)imidazole-4-carboxamide + L-glutamate + H(+)
- HisH, Imidazole glycerol-phosphate synthase, glutamine amidotransferase subunit (COG0118; EC 4.3.2.10): FHG85_RS07160 (WP_220429184.1, 198 aa)
  5-[(5-phospho-1-deoxy-D-ribulos-1-ylimino)methylamino]-1-(5-phospho-beta-D-ribosyl)imidazole-4-carboxamide + L-glutamine = D-erythro-1-(imidazol-4-yl)glycerol 3-phosphate + 5-amino-1-(5-phospho-beta-D-ribosyl)imidazole-4-carboxamide + L-glutamate + H(+)
- HisB2, Imidazole glycerol-phosphate dehydratase (COG0131; EC 4.2.1.19): FHG85_RS07155 (WP_173074413.1, 360 aa)
  D-erythro-1-(imidazol-4-yl)glycerol 3-phosphate = 3-(imidazol-4-yl)-2-oxopropyl phosphate + H2O
- HisB1/GmhB, Histidinol phosphatase, HAD superfamily (COG0241; EC 3.1.3.15): FHG85_RS07155 (WP_173074413.1, 360 aa)
  L-histidinol phosphate + H2O = L-histidinol + phosphate
- HIS2, Histidinol phosphatase, PHP family (COG1387; EC 3.1.3.15): FHG85_RS12940 (WP_173076590.1, 257 aa)
  L-histidinol phosphate + H2O = L-histidinol + phosphate
- HisD, Histidinol dehydrogenase (COG0141; EC 1.1.1.23): FHG85_RS07145 (WP_173074411.1, 426 aa)
  L-histidinol + 2 NAD(+) + H2O = L-histidine + 2 NADH + 3 H(+)
